alpha-Linolenic acid metabolism - Contarinia nasturtii (swede midge)
KEGG pathway cns00592
Organism: Contarinia nasturtii (swede midge) (Eukaryotes > Animals > Insects > Diptera)
The steps and any description are KEGG's general ones. This genome's genes are matched to them by orthology.
Class: Metabolism > Lipid metabolism

Reactions
OPC8-CoA => trans-2-Enoyl-OPC8-CoA. OPC8-CoA + FAD <=> trans-2-Enoyl-OPC8-CoA + FADH2 (R07888, EC 1.3.3.6). Catalysed by acyl-CoA oxidase: Acox3 (116344027), 116344870, ACOX1 (116339341).
OPC6-CoA => trans-2-Enoyl-OPC6-CoA. OPC6-CoA + FAD <=> trans-2-Enoyl-OPC6-CoA + FADH2 (R07892, EC 1.3.3.6). Catalysed by acyl-CoA oxidase: Acox3, 116344870, ACOX1.
OPC4-CoA => trans-2-Enoyl-OPC4-CoA. OPC4-CoA + FAD <=> trans-2-Enoyl-OPC4-CoA + FADH2 (R07896, EC 1.3.3.6). Catalysed by acyl-CoA oxidase: Acox3, 116344870, ACOX1.
Phosphatidylcholine => (9Z,12Z,15Z)-Octadecatrienoic acid. Phosphatidylcholine + H2O <=> 1-Acyl-sn-glycero-3-phosphocholine + (9Z,12Z,15Z)-Octadecatrienoic acid (R07859, EC 3.1.1.4). Catalysed by secretory phospholipase A2: 116336600, 116344217, 116345257, 116347157, 116340509, 116348316, 116348845, 116350285, GIIIspla2 (116351068), 116351829; calcium-independent phospholipase A2: iPLA2-VIA (116345150).
